# Xylene degradation - Bacillus aquiflavi
KEGG pathway baqu00622
Organism: Bacillus aquiflavi (Prokaryotes > Bacteria > Bacilli > Bacillus)
Projected from a reference pathway through KEGG orthologs, so not all of it need apply to this organism.
Only part of this genome's gene assignments is listed here.
Class: Metabolism > Xenobiotics biodegradation and metabolism

## Reactions
- 4-Methylbenzyl alcohol => p-Tolualdehyde. 4-Methylbenzyl alcohol + NAD+ <=> p-Tolualdehyde + NADH + H+ (R05282, EC 1.1.1.90). Catalysed by aryl-alcohol dehydrogenase: K6959_08260.
- 2-Methylbenzyl alcohol => 2-Methylbenzaldehyde. 2-Methylbenzyl alcohol + NAD+ <=> 2-Methylbenzaldehyde + NADH + H+ (R05348, EC 1.1.1.90). Catalysed by aryl-alcohol dehydrogenase: K6959_08260.
- 3-Methylbenzyl alcohol => 3-Methylbenzaldehyde. 3-Methylbenzyl alcohol + NAD+ <=> 3-Methylbenzaldehyde + NADH + H+ (R05347, EC 1.1.1.90). Catalysed by aryl-alcohol dehydrogenase: K6959_08260.
- 2-Hydroxy-2,4-pentadienoate => 4-Hydroxy-2-oxopentanoate. 2-Hydroxy-2,4-pentadienoate + H2O <=> 4-Hydroxy-2-oxopentanoate (R02601, EC 4.2.1.80). Catalysed by 2-keto-4-pentenoate hydratase: K6959_02295.
- Acetaldehyde <=> Acetyl-CoA. Acetaldehyde + CoA + NAD+ <=> Acetyl-CoA + NADH + H+ (R00228, EC 1.2.1.10). Catalysed by acetaldehyde dehydrogenase: K6959_02300.
- 4-Methylcatechol => 2-Hydroxy-5-methyl-cis,cis-muconic semialdehyde. 4-Methylcatechol + Oxygen <=> 2-Hydroxy-5-methyl-cis,cis-muconic semialdehyde (R05295, EC 1.13.11.2). Catalysed by catechol 2,3-dioxygenase: K6959_02290.
- 2-Hydroxy-5-methyl-cis,cis-muconic semialdehyde => 2-Hydroxy-5-methyl-cis,cis-muconate. 2-Hydroxy-5-methyl-cis,cis-muconic semialdehyde + NAD+ + H2O <=> 2-Hydroxy-5-methyl-cis,cis-muconate + NADH + H+ (R05353, EC 1.2.1.85). Catalysed by aminomuconate-semialdehyde/2-hydroxymuconate-6-semialdehyde dehydrogenase: K6959_02320.
- 2-Hydroxy-5-methyl-cis,cis-muconate <=> 2-Oxo-5-methyl-cis-muconate (R05389, EC 5.3.2.6). Catalysed by 4-oxalocrotonate tautomerase: K6959_02315, K6959_15410.
- 2-Oxo-5-methyl-cis-muconate => 2-Hydroxy-cis-hex-2,4-dienoate. 2-Oxo-5-methyl-cis-muconate <=> 2-Hydroxy-cis-hex-2,4-dienoate + CO2 (R05374, EC 4.1.1.77). Catalysed by 2-oxo-3-hexenedioate decarboxylase: K6959_02310.
- 2,3-Dihydroxytoluene => 2-Hydroxy-6-keto-2,4-heptadienoate. 2,3-Dihydroxytoluene + Oxygen <=> 2-Hydroxy-6-keto-2,4-heptadienoate (R04089, EC 1.13.11.2). Catalysed by catechol 2,3-dioxygenase: K6959_02290.
